pyridoxal 5'-phosphate salvage II (plants) in Chlorella ohadii
Subsystem of Chlorella Ohadii GEM (fayazsoleymani/c_ohadii_GEM), a genome-scale metabolic model of Chlorella ohadii. It holds 4 reactions and 2 genes.
The model file names no subsystems; reactions are grouped by the subsystem or pathway that their identifiers have in BiGG, VMH, KEGG or MetaCyc, so a group may be only a fragment of its pathway.

- pyridoxal [chloroplast] + ATP [chloroplast] + 5.96655e-05 prot_KAI7844367.1 [0] => H+ [chloroplast] + ADP [chloroplast] + pyridoxal 5'-phosphate [chloroplast]. pyridoxal kinase (EC 2.7.1.35), encoded by KAI7837973.1.
- oxygen [cytoplasm] + pyridoxamine 5'-phosphate [cytoplasm] + H2O [cytoplasm] + 1.26867e-05 prot_KAI7844732.1 [0] => ammonium [cytoplasm] + hydrogen peroxide [cytoplasm] + pyridoxal 5'-phosphate [cytoplasm]. pyridoxamine 5'-phosphate oxidase;pyridoxiamine 5'- phosphate oxidase;pyridoxine-5'-phosphate oxidase (EC 1.4.3.5), encoded by KAI7844798.1.
- ATP [chloroplast] + pyridoxine [chloroplast] + 7.79973e-05 prot_KAI7838787.1 [0] => H+ [chloroplast] + ADP [chloroplast] + pyridoxine 5'-phosphate [chloroplast]. pyridoxal kinase;pyridoxine kinase (EC 2.7.1.35), encoded by KAI7837973.1.
- ATP [chloroplast] + pyridoxamine [chloroplast] + 6.52964e-05 prot_KAI7843098.1 [0] => H+ [chloroplast] + ADP [chloroplast] + pyridoxamine 5'-phosphate [chloroplast]. pyridoxal kinase;pyridoxamine kinase (EC 2.7.1.35), encoded by KAI7837973.1.